Organism: Mus musculus
Source: Rat Genome Database disease ontology annotations
Evidence codes: ISO sequence orthology

Genes annotated directly (7):
- Akt1 (Akt serine/threonine kinase 1): severity, ISO PMID:22685591
- H2-Ab1 (histocompatibility 2, class II antigen A, beta 1): susceptibility, ISO PMID:12543794
- H2-Eb1 (histocompatibility 2, class II antigen E beta): susceptibility, ISO PMID:12543794
- H2-Q1 (histocompatibility 2, Q region locus 1): susceptibility, ISO PMID:12543794
- Mmp13 (matrix metallopeptidase 13): ISO PMID:10027405
- Nos3 (nitric oxide synthase 3, endothelial cell): disease progression, ISO PMID:15196865
- Trp53 (transformation related protein 53): ISO from ClinVar PMID:15851479

Further genes annotated to more specific terms (4):
- Cdc25a (cell division cycle 25A)
- Cdc25b (cell division cycle 25B)
- Cdc25c (cell division cycle 25C)
- Sfn (stratifin)

Disease: vulva cancer
A female reproductive organ cancer that is located in the vulva.
Identifier: DOID:1245
Synonyms: cancer of the vulva; cancer of vulva; Ca vulva; malignant neoplasm of vulva; malignant tumor of vulva; malignant vulvar tumor
Parent terms: is a female reproductive organ cancer; is a Vulvar Neoplasms
Child terms with annotated genes: vulva carcinoma (4)
